Nitrogen metabolism in Paraburkholderia sacchari LMG 19450
Subsystem of EMBL GEMs Paraburkholderia sacchari LMG 19450, a genome-scale metabolic model of Paraburkholderia sacchari LMG 19450. It holds 13 reactions and 16 genes.
The model file names no subsystems; reactions are grouped by the subsystem or pathway that their identifiers have in BiGG, VMH, KEGG or MetaCyc, so a group may be only a fragment of its pathway.

reaction | equation | compartment | EC | gene rule | PMID
ALLTN: Allantoinase | Allantoin + H2O => Allantoate + H+ | cytosol | 3.5.2.5 | WP_035532532.1 | -
CBMKr: Carbamate kinase | ATP + CO2 + Ammonium <=> ADP + Carbamoyl phosphate + 2 H+ | cytosol | 2.7.2.2 | WP_035533355.1 | -
CYNTAH: Cyanate aminohydrolase | Cyanate + 3 H+ + Bicarbonate => 2 CO2 + Ammonium | cytosol | 4.2.1.104 | - | -
GLYCL_2: GLYCL 2 | CO2 + 5,10-Methylenetetrahydrofolate + NADH + Ammonium => Glycine + NAD+ + 5,6,7,8-Tetrahydrofolate | cytosol | 2.1.2.10 | WP_035524825.1 or WP_035525428.1 or WP_035525519.1 | -
H2CO3D: Carboxylic acid dissociation | CO2 + H2O <=> Carbonic acid | cytosol | - | WP_035533403.1 or WP_035533838.1 | -
N2OR: Nitrous oxide reductase (nadh) | H+ + Nitrous oxide + NADH => H2O + NAD+ + Nitrogen | cytosol | 1.7.99.6 | WP_035534136.1 | -
NO3R1bpp: Nitrate reductase (Ubiquinol-8) | Ubiquinol-8 [cytosol] + Nitrate [periplasm] => Ubiquinone-8 [cytosol] + H2O [periplasm] + Nitrite [periplasm] | several | - | WP_035525874.1 and WP_035525876.1 and WP_035525878.1 | -
NO3R2bpp: Nitrate reductase (Menaquinol-8) (periplasm) | Menaquinol 8 [cytosol] + Nitrate [periplasm] => Menaquinone 8 [cytosol] + H2O [periplasm] + Nitrite [periplasm] | several | 1.7.99.4 | WP_035525874.1 and WP_035525876.1 and WP_035525878.1 | -
NODOx: Nitric oxide dioxygenase | NADH + 2 Nitric oxide + 2 O2 => H+ + NAD+ + 2 Nitrate | cytosol | 1.14.12.17 | WP_035526825.1 or WP_052147990.1 | -
NAR_syn: Ferredoxin-nitrate reductase | 2 H+ + Nitrate + 2 Reduced ferredoxin => H2O + Nitrite + 2 Oxidized ferredoxin | cytosol | 1.7.7.2 | WP_035529416.1 | -
NODOy: Nitric oxide dioxygenase | NADPH + 2 Nitric oxide + 2 O2 => H+ + NADP+ + 2 Nitrate | cytosol | 1.14.12.17 | WP_035526825.1 or WP_052147990.1 | -
TYROXDApp: Tyramine:oxygen oxidoreductase(deaminating)(flavin-containing) (periplasm) | H2O + O2 + Tyramine => 4-Hydroxyphenylacetaldehyde + Hydrogen peroxide + Ammonium | periplasm | 1.4.99.4 | - | -
UGLYCH: Ureidoglycolate hydrolase | 2 H+ + H2O + (-)-Ureidoglycolate => CO2 + Glyoxylate + 2 Ammonium | cytosol | 3.5.3.19 | WP_035534105.1 or WP_084225048.1 | -

Genes: WP_035532532.1, WP_035533355.1, WP_035524825.1, WP_035525428.1, WP_035525519.1, WP_035533403.1, WP_035533838.1, WP_035534136.1, WP_035529416.1, WP_035525874.1, WP_035525876.1, WP_035525878.1, WP_035526825.1, WP_052147990.1, WP_035534105.1, WP_084225048.1